# Pyrimidine metabolism - Allomeiothermus silvanus
KEGG pathway msv00240
Organism: Allomeiothermus silvanus (Prokaryotes > Bacteria > Deinococcota > Allomeiothermus)
Projected from a reference pathway through KEGG orthologs, so not all of it need apply to this organism.
Class: Metabolism > Nucleotide metabolism

Pyrimidine degradation, uracil => beta-alanine, thymine => 3-aminoisobutanoate (module M00046, complete in this genome)
1) Uracil <=> 5,6-Dihydrouracil. 5,6-Dihydrouracil + NAD+ <=> Uracil + NADH + H+ (R00977, EC 1.3.1.1). Catalysed by dihydropyrimidine dehydrogenase (NAD+) subunit PreT: Mesil_2109; dihydropyrimidine dehydrogenase (NAD+) subunit PreA: Mesil_2108.
2) 5,6-Dihydrouracil <=> 3-Ureidopropionate. 5,6-Dihydrouracil + H2O <=> 3-Ureidopropionate (R02269, EC 3.5.2.2). Catalysed by dihydropyrimidinase: Mesil_2106.
3) 3-Ureidopropionate => beta-Alanine. 3-Ureidopropionate + H2O <=> beta-Alanine + CO2 + Ammonia (R00905, EC 3.5.1.6). Catalysed by beta-ureidopropionase / N-carbamoyl-L-amino-acid hydrolase: Mesil_1867.
4) New starting compound: Thymine <=> (R)-5,6-Dihydrothymine. (R)-5,6-Dihydrothymine + NAD+ <=> Thymine + NADH + H+ (R11026, EC 1.3.1.1). Catalysed by dihydropyrimidine dehydrogenase (NAD+) subunit PreT: Mesil_2109; dihydropyrimidine dehydrogenase (NAD+) subunit PreA: Mesil_2108.
5) (R)-5,6-Dihydrothymine <=> (R)-3-Ureidoisobutyrate. (R)-5,6-Dihydrothymine + H2O <=> (R)-3-Ureidoisobutyrate (R03055, EC 3.5.2.2). Catalysed by dihydropyrimidinase: Mesil_2106.
6) (R)-3-Ureidoisobutyrate => (R)-3-Amino-2-methylpropanoate. (R)-3-Ureidoisobutyrate + H2O <=> (R)-3-Amino-2-methylpropanoate + CO2 + Ammonia (R04666, EC 3.5.1.6). Catalysed by beta-ureidopropionase / N-carbamoyl-L-amino-acid hydrolase: Mesil_1867.

Pyrimidine ribonucleotide biosynthesis, UMP => UDP/UTP,CDP/CTP (module M00052, complete in this genome)
1) UMP <=> UDP. ATP + UMP <=> ADP + UDP (R00158, EC 2.7.4.22). Catalysed by uridylate kinase: Mesil_1964.
2) UDP <=> UTP. ATP + UDP <=> ADP + UTP (R00156, EC 2.7.4.6). Catalysed by nucleoside-diphosphate kinase: Mesil_0127.
3) UTP => CTP. ATP + UTP + Ammonia <=> ADP + Orthophosphate + CTP (R00571, EC 6.3.4.2). Catalysed by CTP synthase: Mesil_1730. Alternatively: ATP + UTP + L-Glutamine + H2O <=> ADP + Orthophosphate + CTP + L-Glutamate (R00573, EC 6.3.4.2). Catalysed by CTP synthase: Mesil_1730.
4) CTP <=> CDP. ATP + CDP <=> ADP + CTP (R00570, EC 2.7.4.6). Catalysed by nucleoside-diphosphate kinase: Mesil_0127.

Deoxyribonucleotide biosynthesis, ADP/GDP/CDP/UDP => dATP/dGTP/dCTP/dUTP (module M00053, complete in this genome)
1) ADP => dADP. dADP + Thioredoxin disulfide + H2O <=> Thioredoxin + ADP (R02017, EC 1.17.4.1). Catalysed by ribonucleoside-diphosphate reductase alpha chain: Mesil_1317, Mesil_3233, Mesil_3415; ribonucleoside-diphosphate reductase beta chain: Mesil_3232, Mesil_3416.
2) dADP => dATP. ATP + dADP <=> ADP + dATP (R01137, EC 2.7.4.6). Catalysed by nucleoside-diphosphate kinase: Mesil_0127.
3) New starting compound: GDP => dGDP. dGDP + Thioredoxin disulfide + H2O <=> GDP + Thioredoxin (R02019, EC 1.17.4.1). Catalysed by ribonucleoside-diphosphate reductase alpha chain: Mesil_1317, Mesil_3233, Mesil_3415; ribonucleoside-diphosphate reductase beta chain: Mesil_3232, Mesil_3416.
4) dGDP => dGTP. ATP + dGDP <=> ADP + dGTP (R01857, EC 2.7.4.6). Catalysed by nucleoside-diphosphate kinase: Mesil_0127.
5) New starting compound: CDP => dCDP. dCDP + Thioredoxin disulfide + H2O <=> Thioredoxin + CDP (R02024, EC 1.17.4.1). Catalysed by ribonucleoside-diphosphate reductase alpha chain: Mesil_1317, Mesil_3233, Mesil_3415; ribonucleoside-diphosphate reductase beta chain: Mesil_3232, Mesil_3416.
6) dCDP <=> dCTP. ATP + dCDP <=> ADP + dCTP (R02326, EC 2.7.4.6). Catalysed by nucleoside-diphosphate kinase: Mesil_0127.
7) New starting compound: UDP => dUDP. dUDP + Thioredoxin disulfide + H2O <=> Thioredoxin + UDP (R02018, EC 1.17.4.1). Catalysed by ribonucleoside-diphosphate reductase alpha chain: Mesil_1317, Mesil_3233, Mesil_3415; ribonucleoside-diphosphate reductase beta chain: Mesil_3232, Mesil_3416.
8) dUDP <=> dUTP. ATP + dUDP <=> ADP + dUTP (R02331, EC 2.7.4.6). Catalysed by nucleoside-diphosphate kinase: Mesil_0127.

De novo pyrimidine biosynthesis, glutamine (+ PRPP) => UMP (module M00051, partly present)
1) L-Glutamine => Carbamoyl phosphate. 2 ATP + L-Glutamine + HCO3- + H2O <=> 2 ADP + Orthophosphate + L-Glutamate + Carbamoyl phosphate (R00575, EC 6.3.5.5). Catalysed by carbamoyl-phosphate synthase large subunit: Mesil_2272; carbamoyl-phosphate synthase small subunit: Mesil_2356.
2) Carbamoyl phosphate => N-Carbamoyl-L-aspartate. Carbamoyl phosphate + L-Aspartate <=> Orthophosphate + N-Carbamoyl-L-aspartate (R01397, EC 2.1.3.2). Catalysed by aspartate carbamoyltransferase catalytic subunit: Mesil_1878.
3) N-Carbamoyl-L-aspartate <=> (S)-Dihydroorotate. (S)-Dihydroorotate + H2O <=> N-Carbamoyl-L-aspartate (R01993, EC 3.5.2.3). Catalysed by dihydroorotase: Mesil_1877.
4) (S)-Dihydroorotate <=> Orotate. (S)-Dihydroorotate + Quinone <=> Orotate + Hydroquinone (R01868, EC 1.3.5.2). Catalysed by dihydroorotate dehydrogenase: Mesil_1876.
5) Orotate + 5-Phospho-alpha-D-ribose 1-diphosphate <=> Orotidine 5'-phosphate. Orotidine 5'-phosphate + Diphosphate <=> Orotate + 5-Phospho-alpha-D-ribose 1-diphosphate (R01870, EC 2.4.2.10). Catalysed by orotate phosphoribosyltransferase: Mesil_2712.
6) Orotidine 5'-phosphate => UMP. Orotidine 5'-phosphate <=> UMP + CO2 (R00965, EC 4.1.1.23). Catalysed by orotidine-5'-phosphate decarboxylase: Mesil_2713.

Pyrimidine deoxyribonucleotide biosynthesis, UDP => dTTP (module M00938, partly present)
1) UDP => dUDP. Reaction R02018 (Mesil_1317, Mesil_3233, Mesil_3415, Mesil_3232, Mesil_3416), as in step 7 of module M00053.
2) dUDP <=> dUTP. Reaction R02331 (Mesil_0127), as in step 8 of module M00053.
3) dUTP => dUMP. Reaction R02100. No gene is listed for this step.
4) dUMP => dTMP. dUMP + 5,10-Methylenetetrahydrofolate <=> Dihydrofolate + dTMP (R02101, EC 2.1.1.45). Catalysed by thymidylate synthase: Mesil_0097.
5) dTMP => dTDP. ATP + dTMP <=> ADP + dTDP (R02094, EC 2.7.4.9). Catalysed by dTMP kinase: Mesil_2461.
6) dTDP <=> dTTP. ATP + dTDP <=> ADP + dTTP (R02093, EC 2.7.4.6). Catalysed by nucleoside-diphosphate kinase: Mesil_0127.

Further reactions
* Uracil => UMP. UMP + Diphosphate <=> Uracil + 5-Phospho-alpha-D-ribose 1-diphosphate (R00966, EC 2.4.2.9). Catalysed by uracil phosphoribosyltransferase: Mesil_2515; pyrimidine operon attenuation protein / uracil phosphoribosyltransferase: Mesil_1879.
* UMP => Uridine. UMP + H2O <=> Uridine + Orthophosphate (R00963, EC 3.1.3.5). Catalysed by 5'/3'-nucleotidase: Mesil_1074; 5'-nucleotidase / UDP-sugar diphosphatase: Mesil_2487.
* Uridine => UMP. ATP + Uridine <=> ADP + UMP (R00964, EC 2.7.1.48). Catalysed by uridine kinase: Mesil_2200.
* Uracil <=> Pseudouridine 5'-phosphate. Uracil + D-Ribose 5-phosphate <=> Pseudouridine 5'-phosphate + H2O (R01055, EC 4.2.1.70). Catalysed by pseudouridylate synthase: Mesil_0773.
* Uridine => UMP. UTP + Uridine <=> UDP + UMP (R00967). Catalysed by uridine kinase: Mesil_2200.
* Uridine => UMP. GTP + Uridine <=> GDP + UMP (R00968, EC 2.7.1.48). Catalysed by uridine kinase: Mesil_2200.
* Uridine => UMP. ITP + Uridine <=> IDP + UMP (R00970). Catalysed by uridine kinase: Mesil_2200.
* Uridine <=> Uracil. Uridine + Orthophosphate <=> Uracil + alpha-D-Ribose 1-phosphate (R01876, EC 2.4.2.3). Catalysed by uridine phosphorylase: Mesil_3063.
* Uridine => UMP. dGTP + Uridine <=> dGDP + UMP (R01880). Catalysed by uridine kinase: Mesil_2200.
* Uridine => UMP. dTTP + Uridine <=> dTDP + UMP (R02097). Catalysed by uridine kinase: Mesil_2200.
* Uridine => UMP. dCTP + Uridine <=> dCDP + UMP (R02327). Catalysed by uridine kinase: Mesil_2200.
* Uridine => UMP. dUTP + Uridine <=> dUDP + UMP (R02332). Catalysed by uridine kinase: Mesil_2200.
* dUMP => dUDP. ATP + dUMP <=> ADP + dUDP (R02098, EC 2.7.4.9). Catalysed by dTMP kinase: Mesil_2461.
* dUMP => Deoxyuridine. dUMP + H2O <=> Deoxyuridine + Orthophosphate (R02102, EC 3.1.3.5). Catalysed by 5'/3'-nucleotidase: Mesil_1074; 5'-nucleotidase / UDP-sugar diphosphatase: Mesil_2487.
* Deoxyuridine => dUMP. ATP + Deoxyuridine <=> ADP + dUMP (R02099, EC 2.7.1.21). Catalysed by thymidine kinase: Mesil_2208.
* Deoxyuridine <=> Uracil. Deoxyuridine + Orthophosphate <=> Uracil + 2-Deoxy-D-ribose 1-phosphate (R02484, EC 2.4.2.3). Catalysed by uridine phosphorylase: Mesil_3063.
* dTMP => Thymidine. dTMP + H2O <=> Thymidine + Orthophosphate (R01569, EC 3.1.3.5). Catalysed by 5'/3'-nucleotidase: Mesil_1074; 5'-nucleotidase / UDP-sugar diphosphatase: Mesil_2487.
* Thymidine => dTMP. ATP + Thymidine <=> ADP + dTMP (R01567, EC 2.7.1.21). Catalysed by thymidine kinase: Mesil_2208.
* dTTP => dTMP. dTTP + H2O <=> dTMP + Diphosphate (R11323, EC 3.6.1.-). Catalysed by nucleoside triphosphate pyrophosphatase: Mesil_2602.
* UTP => UMP. UTP + H2O <=> UMP + Diphosphate (R00662, EC 3.6.1.-). Catalysed by nucleoside triphosphate pyrophosphatase: Mesil_2602.
* CTP => CMP. CTP + H2O <=> CMP + Diphosphate (R00515, EC 3.6.1.-). Catalysed by nucleoside triphosphate pyrophosphatase: Mesil_2602.
* Cytosine => Uracil. Cytosine + H2O <=> Uracil + Ammonia (R00974, EC 3.5.4.1). Catalysed by cytosine/creatinine deaminase: Mesil_2103.
* Cytidine => CMP. ATP + Cytidine <=> ADP + CMP (R00513, EC 2.7.1.48). Catalysed by uridine kinase: Mesil_2200.
* CMP => Cytidine. CMP + H2O <=> Cytidine + Orthophosphate (R00511, EC 3.1.3.5). Catalysed by 5'/3'-nucleotidase: Mesil_1074; 5'-nucleotidase / UDP-sugar diphosphatase: Mesil_2487.
* Cytidine => CMP. UTP + Cytidine <=> UDP + CMP (R00516). Catalysed by uridine kinase: Mesil_2200.
* CMP <=> CDP. ATP + CMP <=> ADP + CDP (R00512, EC 2.7.4.25). Catalysed by CMP/dCMP kinase: Mesil_0123.
* dCMP => Deoxycytidine. dCMP + H2O <=> Deoxycytidine + Orthophosphate (R01664, EC 3.1.3.5). Catalysed by 5'/3'-nucleotidase: Mesil_1074; 5'-nucleotidase / UDP-sugar diphosphatase: Mesil_2487.
* Deoxycytidine => dCMP. ATP + Deoxycytidine <=> ADP + dCMP (R01666, EC 2.7.1.74). Catalysed by deoxyadenosine/deoxycytidine kinase: Mesil_2454.
* dCMP <=> dCDP. ATP + dCMP <=> ADP + dCDP (R01665, EC 2.7.4.25). Catalysed by CMP/dCMP kinase: Mesil_0123.
* 2'-Deoxy-5-hydroxymethylcytidine-5'-diphosphate => 2'-Deoxy-5-hydroxymethylcytidine-5'-triphosphate. 2'-Deoxy-5-hydroxymethylcytidine-5'-diphosphate + ATP <=> 2'-Deoxy-5-hydroxymethylcytidine-5'-triphosphate + ADP (R00139, EC 2.7.4.6). Catalysed by nucleoside-diphosphate kinase: Mesil_0127.
* Deoxycytidine => Deoxyuridine. Deoxycytidine + H2O <=> Deoxyuridine + Ammonia (R02485, EC 3.5.4.5). Catalysed by cytidine deaminase: Mesil_2234.
* dCTP => dUTP. dCTP + H2O <=> dUTP + Ammonia (R02325, EC 3.5.4.13). Catalysed by dCTP deaminase: Mesil_0744.
* Cytidine => CMP. GTP + Cytidine <=> GDP + CMP (R00517, EC 2.7.1.48). Catalysed by uridine kinase: Mesil_2200.
* Cytidine => CMP. dATP + Cytidine <=> dADP + CMP (R01548). Catalysed by uridine kinase: Mesil_2200.
* Cytidine => Uridine. Cytidine + H2O <=> Uridine + Ammonia (R01878, EC 3.5.4.5). Catalysed by cytidine deaminase: Mesil_2234.
* Cytidine => CMP. dGTP + Cytidine <=> dGDP + CMP (R02091). Catalysed by uridine kinase: Mesil_2200.
* Cytidine => CMP. dCTP + Cytidine <=> dCDP + CMP (R02371). Catalysed by uridine kinase: Mesil_2200.
* Cytidine => CMP. dUTP + Cytidine <=> dUDP + CMP (R02372). Catalysed by uridine kinase: Mesil_2200.
* 5-Methylcytosine => Thymine. 5-Methylcytosine + H2O <=> Thymine + Ammonia (R01411, EC 3.5.4.1). Catalysed by cytosine/creatinine deaminase: Mesil_2103.
* 2',3'-Cyclic UMP => 3'-UMP. 2',3'-Cyclic UMP + H2O <=> 3'-UMP (R03538, EC 3.1.4.16). Catalysed by 2',3'-cyclic-nucleotide 2'-phosphodiesterase / phosphoenolpyruvate phosphatase: Mesil_1724.
* 3'-UMP => Uridine. 3'-UMP + H2O <=> Uridine + Orthophosphate (R01877, EC 3.1.3.6). Catalysed by 5'/3'-nucleotidase: Mesil_1074.
* 2',3'-Cyclic CMP => 3'-CMP. 2',3'-Cyclic CMP + H2O <=> 3'-CMP (R03929, EC 3.1.4.16). Catalysed by 2',3'-cyclic-nucleotide 2'-phosphodiesterase / phosphoenolpyruvate phosphatase: Mesil_1724.
* 3'-CMP => Cytidine. 3'-CMP + H2O <=> Cytidine + Orthophosphate (R02370, EC 3.1.3.6). Catalysed by 5'/3'-nucleotidase: Mesil_1074.

Compounds on the reference map, across all species
UDP; DNA; RNA; CMP; CTP; L-Glutamine; UTP; Urea; beta-Alanine; UMP; Uracil; CDP; 5-Phospho-alpha-D-ribose 1-diphosphate; Carbamoyl phosphate; Thymine; Thymidine; 3-Oxopropanoate; dCMP; Orotate; Uridine; (S)-Dihydroorotate; dTDP; dTMP; dUMP; Cytosine; Malonate; 5,6-Dihydrouracil; N-Carbamoyl-L-aspartate; dCTP; dTTP; dUTP; Cytidine; Deoxyuridine; 2-Deoxy-D-ribose 1-phosphate; dCDP; Barbiturate; Deoxycytidine; 3',5'-Cyclic CMP; 3-Hydroxypropanoate; Orotidine 5'-phosphate; Pseudouridine 5'-phosphate; (R)-3-Amino-2-methylpropanoate; dUDP; 3'-UMP; Carbamate; Pseudouridine; Methylmalonate; 2',3'-Cyclic CMP; 2',3'-Cyclic UMP; 5-Methylcytosine; 3-Ureidopropionate; 5-Hydroxymethyldeoxycytidylate; 5-Methylbarbiturate; 3'-CMP; P1,P4-Bis(5'-uridyl) tetraphosphate; 2'-Deoxy-5-hydroxymethylcytidine-5'-diphosphate; 2'-Deoxy-5-hydroxymethylcytidine-5'-triphosphate; 3-Oxo-3-ureidopropanoate; (Z)-3-Ureidoacrylate peracid; (Z)-3-Peroxyaminoacrylate; Aminoacrylate; Ureidoacrylate; 3-Oxo-3-ureidoisobutyrate; (R)-5,6-Dihydrothymine; (R)-3-Ureidoisobutyrate; 3',5'-Cyclic UMP

Modules complete in this genome
* Pyrimidine degradation, uracil => beta-alanine, thymine => 3-aminoisobutanoate (M00046)
* Pyrimidine ribonucleotide biosynthesis, UMP => UDP/UTP,CDP/CTP (M00052)
* Deoxyribonucleotide biosynthesis, ADP/GDP/CDP/UDP => dATP/dGTP/dCTP/dUTP (M00053)

Related pathways
* Pentose phosphate pathway; Arginine biosynthesis; Alanine, aspartate and glutamate metabolism; Valine, leucine and isoleucine degradation; beta-Alanine metabolism
